Exchange/demand reaction in Neisseria macacae ATCC 33926
Subsystem of AGORA2 Neisseria macacae ATCC 33926, a genome-scale metabolic model of Neisseria macacae ATCC 33926, version 2.01. It holds 141 reactions and 112 genes.
Reactions are grouped by the subsystem they have in other AGORA2 strains.

1. Demand for ATP, Cytosolic (DM_atp_c_)
   ATP + H2O -> ADP + H+ + phosphate  (cytoplasm)

2. DNA replication (dreplication)
   -> DNA replication  (cytoplasm)
   Genes: g.28897.CDS.413 and g.28897.CDS.44 and g.28897.CDS.2049 and g.28897.CDS.1295 and g.28897.CDS.2735 and g.28897.CDS.1128 and (g.28897.CDS.63 or g.28897.CDS.1535) and g.28897.CDS.697 and g.28897.CDS.1032 and (g.28897.CDS.723 or g.28897.CDS.162) and g.28897.CDS.2194 and g.28897.CDS.145 and unknown genes and g.28897.CDS.1423 and g.28897.CDS.832 and g.28897.CDS.87 and unknown gene and g.28897.CDS.648 and g.28897.CDS.584 and unknown gene and (g.28897.CDS.587 or g.28897.CDS.980) and g.28897.CDS.1777

3. Protein biosynthesis (pbiosynthesis)
   -> Protein biosynthesis  (cytoplasm)
   Genes: g.28897.CDS.1827 and g.28897.CDS.175 and g.28897.CDS.479 and g.28897.CDS.1569 and g.28897.CDS.906 and g.28897.CDS.739 and unknown gene and g.28897.CDS.1831 and g.28897.CDS.890 and g.28897.CDS.743 and g.28897.CDS.170 and g.28897.CDS.535 and g.28897.CDS.211 and (g.28897.CDS.2363 or g.28897.CDS.1578) and (g.28897.CDS.2346 or g.28897.CDS.2643) and g.28897.CDS.598 and g.28897.CDS.221 and g.28897.CDS.2364 and g.28897.CDS.2536 and g.28897.CDS.1473 and g.28897.CDS.514 and g.28897.CDS.2701 and g.28897.CDS.2173 and g.28897.CDS.433 and g.28897.CDS.806 and g.28897.CDS.705 and g.28897.CDS.261 and g.28897.CDS.1521 and g.28897.CDS.2015 and g.28897.CDS.2401 and g.28897.CDS.629 and g.28897.CDS.2293 and g.28897.CDS.2667 and g.28897.CDS.2007 and g.28897.CDS.2367 and g.28897.CDS.1187 and g.28897.CDS.1343 and g.28897.CDS.722 and g.28897.CDS.933 and g.28897.CDS.345 and g.28897.CDS.442 and g.28897.CDS.2683 and g.28897.CDS.2180 and g.28897.CDS.2232 and g.28897.CDS.659 and g.28897.CDS.2090 and g.28897.CDS.777 and g.28897.CDS.981 and g.28897.CDS.1204 and g.28897.CDS.338 and g.28897.CDS.1502 and g.28897.CDS.106 and g.28897.CDS.1589 and g.28897.CDS.412 and (g.28897.CDS.2461 or g.28897.CDS.71 or g.28897.CDS.2396) and g.28897.CDS.1674 and g.28897.CDS.848 and g.28897.CDS.2368 and g.28897.CDS.1690 and g.28897.CDS.878 and g.28897.CDS.51 and g.28897.CDS.153 and g.28897.CDS.859 and g.28897.CDS.733 and g.28897.CDS.353 and g.28897.CDS.2034 and g.28897.CDS.234 and g.28897.CDS.556 and g.28897.CDS.207 and g.28897.CDS.185 and g.28897.CDS.1885 and g.28897.CDS.537 and g.28897.CDS.19 and g.28897.CDS.959 and g.28897.CDS.285 and g.28897.CDS.1962 and unknown gene

4. RNA transcription (rtranscription)
   -> RNA transcription  (cytoplasm)
   Genes: g.28897.CDS.810 and g.28897.CDS.1397 and g.28897.CDS.602 and unknown gene and g.28897.CDS.964 and g.28897.CDS.894 and g.28897.CDS.1430 and g.28897.CDS.2101 and g.28897.CDS.680 and g.28897.CDS.2116 and unknown gene and g.28897.CDS.1682 and g.28897.CDS.2261

Boundary reactions, cytoplasm, leaves the system: 4-Hydroxy-benzyl alcohol; 5-deoxyribose; 5-Methylthio-D-ribose; S-Adenosyl-4-methylthio-2-oxobutanoate; Sodium; Biotin; 5-Deoxyadenosine; L-homocysteine; KDO(2)-lipid IV(A) with laurate; [ThiS protein].

Boundary reactions, cytoplasm, both ways: 4,5-dihydroxy-2,3-pentanedione; Produced biomass; Sulfur; Thiocarboxy-[ThiS protein].

Boundary reactions, extracellular, both ways: 2-Demethylmenaquinone 8; L-dopa; 5-hydroxy-L-tryptophan; 7-Aminoclonazepam; Acetate; Acetaldehyde; N-acetyl-D-glucosamine; 2-Oxoglutarate; L-alanine; L-alanyl-L-aspartate; L-alanyl-L-glutamine; L-alanyl-L-glutamate; L-alanylglycine; L-alanyl-L-histidine; L-alanyl-L-leucine; L-alanyl-L-threonine; 7-Amino Nitrozepam; Arbutin; L-asparagine; L-aspartate; calcium(2+); Cadmium; L-cysteinylglycine; Chloramphenicol; Choline; Citrate; Chloride; Carbon dioxide; Co2+; Cu2+; Clonazepam; Dopamine; Ethanol; Fe2+; Fe3+; Formate; D-Fructose; Fumarate; D-Galactose; galactitol; D-Glucosamine; glycolaldehyde; D-glucose; L-glutamine; L-glutamate; Glycine; Glycyl-L-asparagine; Glycyl-L-aspartate; glycine betaine; Glycerol; Gly-Cys; Glycyl-L-glutamine; Glycyl-L-glutamate; Glycylleucine; Glycyl-L-methionine; Glycylphenylalanine; Glycylproline; Glycyl-L-tyrosine; Guanine; proton; Water; Hexadecanoate (n-C16:0); Hypoxanthine; L-isoleucine; potassium; D-lactate; L-lactate; L-leucine; L-malate; Maltose; D-Mannose; methanol; D-Methionine; L-methionine; L-methionyl-L-alanine; L-Methionine Sulfoxide; magnesium; Mn2+; D-Mannitol; Menaquinone 8; Nitrogen; Nitrous oxide; Sodium; Nicotinate; Nitrosochloramphenicol; Ammonium; Nitric oxide; Nitrate; Nitrazepam, Benzalin, Neozepam; O2; octadecanoate (n-C18:0); oxalate(2-); L-phenylalanine; Protoheme; hydrogenphosphate; Pimelate; (R)-Pantothenate; Propionate; Diphosphate; L-proline; Putrescine; Pyridoxamine; Pyridoxal; Pyridoxine; Ubiquinone-8; Salicin; D-glucitol; Siroheme; sulfate; Spermidine; Serotonin; Succinate; Sucrose; Taurine; Thiamin; Trehalose; L-tryptophan; Tryptamine; thiosulfate(2-); tetradecanoate (n-C14:0); uracil; L-valine; Zinc.